A KEGG organism pathway
Organism: Xanthomonas hydrangeae (Prokaryotes > Bacteria > other Gammaproteobacteria > Xanthomonas)
Genes are placed on KEGG's reference pathway by orthology. The organism may not use every step.

Reaction sequence 1:
Step 1: Pyruvate + Thiamin diphosphate => 2-(alpha-Hydroxyethyl)thiamine diphosphate. Pyruvate + Thiamin diphosphate <=> 2-(alpha-Hydroxyethyl)thiamine diphosphate + CO2 (R00014, EC 1.2.4.1). Catalysed by pyruvate dehydrogenase E1 component: aceE (LMG31886_06690).
Step 2: 2-(alpha-Hydroxyethyl)thiamine diphosphate + Enzyme N6-(lipoyl)lysine <=> [Dihydrolipoyllysine-residue acetyltransferase] S-acetyldihydrolipoyllysine + Thiamin diphosphate (R03270, EC 1.2.4.1). Catalysed by pyruvate dehydrogenase E1 component: aceE.
Step 3: [Dihydrolipoyllysine-residue acetyltransferase] S-acetyldihydrolipoyllysine <=> Acetyl-CoA + Enzyme N6-(dihydrolipoyl)lysine. Acetyl-CoA + Enzyme N6-(dihydrolipoyl)lysine <=> CoA + [Dihydrolipoyllysine-residue acetyltransferase] S-acetyldihydrolipoyllysine (R02569, EC 2.3.1.12). Catalysed by pyruvate dehydrogenase E2 component (dihydrolipoyllysine-residue acetyltransferase): LMG31886_37480.
  Alternative to steps 1-3: Pyruvate => Acetyl-CoA. Pyruvate + CoA + NAD+ <=> Acetyl-CoA + CO2 + NADH + H+ (R00209, EC 1.2.1.104). Catalysed by pyruvate dehydrogenase E1 component: aceE; dihydrolipoyl dehydrogenase: lpd (LMG31886_27950), sthA (LMG31886_37460); pyruvate dehydrogenase E2 component (dihydrolipoyllysine-residue acetyltransferase): LMG31886_37480.
Step 4: Enzyme N6-(dihydrolipoyl)lysine <=> Enzyme N6-(lipoyl)lysine. Enzyme N6-(dihydrolipoyl)lysine + NAD+ <=> Enzyme N6-(lipoyl)lysine + NADH + H+ (R07618, EC 1.8.1.4). Catalysed by dihydrolipoyl dehydrogenase: lpd, sthA.

Reaction sequence 2:
Step 1: Phosphoenolpyruvate + CO2 => Oxaloacetate. Orthophosphate + Oxaloacetate <=> H2O + Phosphoenolpyruvate + CO2 (R00345, EC 4.1.1.31). Catalysed by phosphoenolpyruvate carboxylase: ppc (LMG31886_35240).
Step 2: Oxaloacetate <=> (S)-Malate. (S)-Malate + NAD+ <=> Oxaloacetate + NADH + H+ (R00342, EC 1.1.1.37). Catalysed by malate dehydrogenase: mdh (LMG31886_33410).

Further reactions:
  (S)-Malate <=> Pyruvate + CO2. (S)-Malate + NADP+ <=> Pyruvate + CO2 + NADPH + H+ (R00216, EC 1.1.1.40). Catalysed by malate dehydrogenase (oxaloacetate-decarboxylating)(NADP+): maeB (LMG31886_09000).
  Pyruvate <=> Phosphoenolpyruvate. ATP + Pyruvate + H2O <=> AMP + Phosphoenolpyruvate + Orthophosphate (R00199, EC 2.7.9.2). Catalysed by pyruvate, water dikinase: ppsA (LMG31886_19970).
  Phosphoenolpyruvate => Pyruvate. ATP + Pyruvate <=> ADP + Phosphoenolpyruvate (R00200, EC 2.7.1.40). Catalysed by pyruvate kinase: pykA (LMG31886_10400).
  Acetyl phosphate => Acetate. Acetyl phosphate + H2O <=> Acetate + Orthophosphate (R00317, EC 3.6.1.7). Catalysed by acylphosphatase: acyP (LMG31886_34080).
  Acetate <=> Acetyl adenylate. ATP + Acetate <=> Diphosphate + Acetyl adenylate (R00316, EC 6.2.1.1). Catalysed by acetyl-CoA synthetase: acsA (LMG31886_42790).
  Acetyl adenylate <=> Acetyl-CoA. Acetyl adenylate + CoA <=> AMP + Acetyl-CoA (R00236, EC 6.2.1.1). Catalysed by acetyl-CoA synthetase: acsA.
  Acetyl-CoA => Acetoacetyl-CoA. 2 Acetyl-CoA <=> CoA + Acetoacetyl-CoA (R00238, EC 2.3.1.9). Catalysed by acetyl-CoA C-acetyltransferase: fadI (LMG31886_02310), thlA (LMG31886_29760).
  Acetyl-CoA => (S)-Malate. (S)-Malate + CoA <=> Acetyl-CoA + H2O + Glyoxylate (R00472, EC 2.3.3.9). Catalysed by malate synthase: aceB (LMG31886_02770).
  Pyruvate => Acetate. Pyruvate + Ubiquinone + H2O <=> Acetate + Ubiquinol + CO2 (R03145, EC 1.2.5.1). Catalysed by pyruvate dehydrogenase (quinone): poxB (LMG31886_02420).
  Acetate <=> Acetyl-CoA. Succinyl-CoA + Acetate <=> Acetyl-CoA + Succinate (R10343, EC 2.8.3.18). Catalysed by succinyl-CoA:acetate CoA-transferase: LMG31886_06310.
  Acetyl-CoA => Malonyl-CoA. ATP + Acetyl-CoA + HCO3- <=> ADP + Orthophosphate + Malonyl-CoA (R00742, EC 6.4.1.2). Catalysed by acetyl-CoA carboxylase, biotin carboxylase subunit: accC (LMG31886_06010); acetyl-CoA carboxylase carboxyl transferase subunit alpha: accA (LMG31886_29070); acetyl-CoA carboxylase carboxyl transferase subunit beta: accD (LMG31886_16310); acetyl-CoA carboxylase biotin carboxyl carrier protein: accB (LMG31886_06030).
  Acetyl-CoA => alpha-Isopropylmalate. alpha-Isopropylmalate + CoA <=> Acetyl-CoA + 3-Methyl-2-oxobutanoic acid + H2O (R01213, EC 2.3.3.13). Catalysed by 2-isopropylmalate synthase: leuA (LMG31886_09150).
  (R)-Lactate <=> Pyruvate. (R)-Lactate + NAD+ <=> Pyruvate + NADH + H+ (R00704, EC 1.1.1.28). Catalysed by D-lactate dehydrogenase: ldhA (LMG31886_43400).
  Phosphoenolpyruvate => Pyruvate. Nucleoside triphosphate + Pyruvate <=> NDP + Phosphoenolpyruvate (R02320, EC 2.7.1.40). Catalysed by pyruvate kinase: pykA.
  (S)-Malate <=> Fumarate. (S)-Malate <=> Fumarate + H2O (R01082, EC 4.2.1.2). Catalysed by fumarate hydratase, class I: fumA (LMG31886_28500); fumarate hydratase, class II: fumC (LMG31886_27870).
  (S)-Lactate => Pyruvate. (S)-Lactate + 2 Ferricytochrome c <=> Pyruvate + 2 Ferrocytochrome c + 2 H+ (R00196, EC 1.1.2.3). Catalysed by L-lactate dehydrogenase (cytochrome): lldD_1 (LMG31886_01180), lldD_2 (LMG31886_20730).
  Ethanol <=> Acetaldehyde. Ethanol + NADP+ <=> Acetaldehyde + NADPH + H+ (R00746, EC 1.1.1.2). Catalysed by alcohol dehydrogenase (NADP+): yahK (LMG31886_00310).
  Acetaldehyde <=> Acetate. Acetaldehyde + NAD+ + H2O <=> Acetate + NADH + H+ (R00710, EC 1.2.1.3). Catalysed by aldehyde dehydrogenase (NAD+): geoB (LMG31886_34610).
  Acetaldehyde <=> Acetate. Acetaldehyde + NADP+ + H2O <=> Acetate + NADPH + H+ (R00711, EC 1.2.1.-). Catalysed by aldehyde dehydrogenase: acoD (LMG31886_01060).
  Ethanol <=> Acetaldehyde. Ethanol + NAD+ <=> Acetaldehyde + NADH + H+ (R00754, EC 1.1.1.1). Catalysed by S-(hydroxymethyl)glutathione dehydrogenase / alcohol dehydrogenase: frmA_1 (LMG31886_07680), frmA_2 (LMG31886_08560).
  (R)-S-Lactoylglutathione => (R)-Lactate. (R)-S-Lactoylglutathione + H2O <=> Glutathione + (R)-Lactate (R01736, EC 3.1.2.6). Catalysed by hydroxyacylglutathione hydrolase: gloB_1 (LMG31886_32810).
  (R)-S-Lactoylglutathione <=> Methylglyoxal. (R)-S-Lactoylglutathione <=> Glutathione + Methylglyoxal (R02530, EC 4.4.1.5). Catalysed by lactoylglutathione lyase: gloA (LMG31886_37200).

Other genes on the map:
  ghrB_2 (LMG31886_16210): Glyoxylate/hydroxypyruvate reductase B [K00090; EC 1.1.1.79, 1.1.1.81, 1.1.1.215]

This pathway is Pyruvate metabolism - Xanthomonas hydrangeae.
KEGG pathway xhd00620
Class: Metabolism > Carbohydrate metabolism

Modules complete in this genome:
  CAM (Crassulacean acid metabolism), dark (M00168)
  Pyruvate oxidation, pyruvate => acetyl-CoA (M00307)
